A KEGG organism pathway
Organism: Clostridium fermenticellae (Prokaryotes > Bacteria > Clostridia > Clostridium)
Derived from the reference map by orthology, which does not show that the pathway is active here.

## Reaction sequence 1
(1) L-Serine => O-Acetyl-L-serine. L-Serine + Acetyl-CoA <=> O-Acetyl-L-serine + CoA (R00586, EC 2.3.1.30). Catalysed by serine O-acetyltransferase: cysE (D4Z93_12215).
(2) O-Acetyl-L-serine + Hydrogen sulfide => L-Cysteine. O-Acetyl-L-serine + Hydrogen sulfide <=> L-Cysteine + Acetate (R00897, EC 2.5.1.47). Catalysed by cysteine synthase: cysK (D4Z93_12220).

## Further reactions
- 3'-Phosphoadenylyl sulfate => Adenylyl sulfate. 3'-Phosphoadenylyl sulfate + H2O <=> Adenylyl sulfate + Orthophosphate (R00508, EC 3.1.3.7). Catalysed by bifunctional oligoribonuclease and PAP phosphatase NrnA: D4Z93_05895.
- Thiosulfate => Sulfite. Thiosulfate + Cyanide ion <=> Sulfite + Thiocyanate (R01931, EC 2.8.1.1). Catalysed by thiosulfate/3-mercaptopyruvate sulfurtransferase: D4Z93_05350.

## Other genes on the map
- D4Z93_02925: aliphatic sulfonate ABC transporter substrate-binding protein [K15551]
- D4Z93_02920: ABC transporter permease subunit [K15552]
- D4Z93_02930: ABC transporter ATP-binding protein [K10831; EC 7.6.2.7]

The pathway described above: Sulfur metabolism - Clostridium fermenticellae
KEGG pathway cfer00920
Class: Metabolism > Energy metabolism

Sulfur is an essential element for life and the metabolism of organic sulfur compounds plays an important role in the global sulfur cycle. Sulfur occurs in various oxidation states ranging from +6 in sulfate to -2 in sulfide (H2S). Sulfate reduction can occur in both an energy consuming assimilatory pathway and an energy producing dissimilatory pathway. The assimilatory pathway, which is found in a wide range of organisms, produces reduced sulfur compounds for the biosynthesis of S-containing amino acids and does not lead to direct excretion of sulfide. In the dissimilatory pathway, which is restricted to obligatory anaerobic bacterial and archaeal lineages, sulfate (or sulfur) is the terminal electron acceptor of the respiratory chain producing large quantities of inorganic sulfide. Both pathways start from the activation of sulfate by reaction with ATP to form adenylyl sulfate (APS). In the assimilatory pathway APS is converted to 3'-phosphoadenylyl sulfate (PAPS) and then reduced to sulfite, and sulfite is further reduced to sulfide by the assimilatory sulfite reductase. In the dissimilatory pathway APS is directly reduced to sulfite, and sulfite is further reduced to sulfide by the dissimilatory sulfite reductase. The capacity for oxidation of sulfur is quite widespread among bacteria and archaea, comprising phototrophs and chemolithoautotrophs. The SOX (sulfur-oxidation) system is a well-known sulfur oxidation pathway and is found in both photosynthetic and non-photosynthetic sulfur-oxidizing bacteria. Green sulfur bacteria and purple sulfur bacteria carry out anoxygenic photosynthesis with reduced sulfur compounds such as sulfide and elemental sulfur, as well as thiosulfate (in some species with the SOX system), as the electron donor for photoautotrophic growth. In some chemolithoautotrophic sulfur oxidizers (such as Thiobacillus denitrificans), it has been suggested that dissimilatory sulfur reduction enzymes operate in the reverse direction, forming a sulfur oxidation pathway from sulfite to APS and then to sulfate.

## Modules complete in this genome
- Cysteine biosynthesis, serine => cysteine (M00021)
